Methionine biosynthesis in Nodosilinea sp. E11

Genome GCF_032813545.1 (Cyanobacteriota); 6 of 10 orthologous groups present.

- ThrA, Homoserine dehydrogenase (COG0460; EC 1.1.1.3): RRF56_RS07770 (WP_317037067.1, 436 aa)
  (1) L-homoserine + NAD(+) = L-aspartate 4-semialdehyde + NADH + H(+). (2) L-homoserine + NADP(+) = L-aspartate 4-semialdehyde + NADPH + H(+)
- MetC, Cystathionine gamma-synthase (COG0626; EC 2.5.1.48): RRF56_RS10725 (WP_317037637.1, 379 aa)
  O-succinyl-L-homoserine + L-cysteine = L,L-cystathionine + succinate + H(+)
- MET2, Homoserine O-acetyltransferase (COG2021; EC 2.3.1.31): RRF56_RS17860 (WP_317034511.1, 333 aa)
  L-homoserine + acetyl-CoA = O-acetyl-L-homoserine + CoA
- MetH1, Methionine synthase I (cobalamin-dependent), methyltransferase domain (COG0646; EC 2.1.1.13): RRF56_RS19395 (WP_317034805.1, 1224 aa)
  (6S)-5-methyl-5,6,7,8-tetrahydrofolate + L-homocysteine = (6S)-5,6,7,8-tetrahydrofolate + L-methionine
- MetH2, Methionine synthase I, cobalamin-binding domain (COG1410; EC 2.1.1.13): RRF56_RS19395 (WP_317034805.1, 1224 aa)
  (6S)-5-methyl-5,6,7,8-tetrahydrofolate + L-homocysteine = (6S)-5,6,7,8-tetrahydrofolate + L-methionine
- MetK, S-adenosylmethionine synthetase (COG0192; EC 2.5.1.6): RRF56_RS17785 (WP_317034497.1, 384 aa)
  L-methionine + ATP + H2O = S-adenosyl-L-methionine + phosphate + diphosphate
Not found in this genome: MetA (COG1897), MET17 (COG2873), MetE (COG0620), MetK2 (COG1812)
